# One carbon pool by folate - Caldinitratiruptor microaerophilus
KEGG pathway cmic00670
Organism: Caldinitratiruptor microaerophilus (Prokaryotes > Bacteria > Clostridia > Caldinitratiruptor)
Derived from the reference map by orthology, which does not show that the pathway is active here.
Class: Metabolism > Metabolism of cofactors and vitamins

## C1-unit interconversion, prokaryotes (module M00140, complete in this genome)
(1) Tetrahydrofolate <=> 5,10-Methylenetetrahydrofolate. 5,10-Methylenetetrahydrofolate + Glycine + H2O <=> Tetrahydrofolate + L-Serine (R00945, EC 2.1.2.1). Catalysed by glycine hydroxymethyltransferase: glyA (caldi_13260).
(2) 5,10-Methylenetetrahydrofolate <=> 5,10-Methenyltetrahydrofolate. 5,10-Methylenetetrahydrofolate + NADP+ <=> 5,10-Methenyltetrahydrofolate + NADPH (R01220, EC 1.5.1.5). Catalysed by methylenetetrahydrofolate/methylenetetrahydromethanopterin dehydrogenase (NADP+): mtdA (caldi_15590); methylenetetrahydrofolate dehydrogenase (NADP+) / methenyltetrahydrofolate cyclohydrolase: folD (caldi_09730).
(3) 5,10-Methenyltetrahydrofolate <=> 10-Formyltetrahydrofolate. 5,10-Methenyltetrahydrofolate + H2O <=> 10-Formyltetrahydrofolate + H+ (R01655, EC 3.5.4.9). Catalysed by methylenetetrahydrofolate dehydrogenase (NADP+) / methenyltetrahydrofolate cyclohydrolase: folD.
(4) 10-Formyltetrahydrofolate <=> Tetrahydrofolate. Tetrahydrofolate + Formate + ATP <=> ADP + Orthophosphate + 10-Formyltetrahydrofolate (R00943, EC 6.3.4.3). Catalysed by formate--tetrahydrofolate ligase: fhs (caldi_31490).

## Methionine degradation (module M00035, partly present)
(1) L-Methionine => S-Adenosyl-L-methionine. Orthophosphate + Diphosphate + S-Adenosyl-L-methionine <=> ATP + L-Methionine + H2O (R00177, EC 2.5.1.6). Catalysed by S-adenosylmethionine synthetase: metK (caldi_28390).
(2) S-Adenosyl-L-methionine => S-Adenosyl-L-homocysteine. Reaction R04858. No gene is listed for this step.
(3) S-Adenosyl-L-homocysteine => L-Homocysteine. S-Adenosyl-L-homocysteine + H2O <=> Adenosine + L-Homocysteine (R00192, EC 3.13.2.1). Catalysed by adenosylhomocysteinase: ahcY (caldi_11700).
(4) L-Serine + L-Homocysteine => L-Cystathionine. Reaction R01290. No gene is listed for this step.

## Further reactions
* L-Cystathionine => L-Cysteine. L-Cystathionine + H2O <=> L-Cysteine + Ammonia + 2-Oxobutanoate (R01001, EC 4.4.1.1). Catalysed by cystathionine gamma-lyase / homocysteine desulfhydrase: metC (caldi_03410).
* 5-Methyltetrahydrofolate <=> Tetrahydrofolate. 5-Methyltetrahydrofolate + L-Homocysteine <=> Tetrahydrofolate + L-Methionine (R00946, EC 2.1.1.13). Catalysed by 5-methyltetrahydrofolate--homocysteine methyltransferase: metH (caldi_21200); methionine synthase / methylenetetrahydrofolate reductase (NADH): caldi_21220.
* Tetrahydrofolate <=> 5,10-Methylenetetrahydrofolate. [Protein]-S8-aminomethyldihydrolipoyllysine + Tetrahydrofolate <=> Dihydrolipoylprotein + 5,10-Methylenetetrahydrofolate + Ammonia (R04125, EC 2.1.2.10). Catalysed by glycine cleavage system T protein (aminomethyltransferase): gcvT (caldi_13310).
* 5,10-Methylenetetrahydrofolate => 5-Methyltetrahydrofolate. 5-Methyltetrahydrofolate + NAD+ <=> 5,10-Methylenetetrahydrofolate + NADH + H+ (R07168, EC 1.5.1.54). Catalysed by methylenetetrahydrofolate reductase (NADH): caldi_21220.
* 5,10-Methenyltetrahydrofolate => Folinic acid. Folinic acid <=> 5,10-Methenyltetrahydrofolate + H2O (R02300, EC 2.1.2.10). Catalysed by glycine cleavage system T protein (aminomethyltransferase): gcvT.
* Folinic acid => 5,10-Methenyltetrahydrofolate. ATP + Folinic acid + H+ <=> ADP + Orthophosphate + 5,10-Methenyltetrahydrofolate (R02301, EC 6.3.3.2). Catalysed by 5-formyltetrahydrofolate cyclo-ligase: caldi_18610.
* 5,10-Methenyltetrahydrofolate => Tetrahydrofolate. 5'-Phosphoribosylglycinamide + 5,10-Methenyltetrahydrofolate + H2O <=> 5'-Phosphoribosyl-N-formylglycinamide + Tetrahydrofolate (R04326, EC 2.1.2.2). Catalysed by phosphoribosylglycinamide formyltransferase 1: purN (caldi_23700).
* 10-Formyltetrahydrofolate <=> Tetrahydrofolate. 10-Formyltetrahydrofolate + 5'-Phosphoribosylglycinamide <=> Tetrahydrofolate + 5'-Phosphoribosyl-N-formylglycinamide (R04325, EC 2.1.2.2). Catalysed by phosphoribosylglycinamide formyltransferase 1: purN.
* 10-Formyltetrahydrofolate <=> Tetrahydrofolate. 10-Formyltetrahydrofolate + 1-(5'-Phosphoribosyl)-5-amino-4-imidazolecarboxamide <=> Tetrahydrofolate + 1-(5'-Phosphoribosyl)-5-formamido-4-imidazolecarboxamide (R04560, EC 2.1.2.3). Catalysed by phosphoribosylaminoimidazolecarboxamide formyltransferase / IMP cyclohydrolase: purH (caldi_23670).

## Other genes on the map
* caldi_01390: dihydrolipoamide dehydrogenase [K00382; EC 1.8.1.4]
* pdhD (caldi_06490): dihydrolipoyl dehydrogenase [K00382; EC 1.8.1.4]
* caldi_13280: glycine dehydrogenase [K00283; EC 1.4.4.2]
* gcvPA (caldi_13290): putative glycine dehydrogenase (decarboxylating) subunit 1 [K00282; EC 1.4.4.2]
* gcvH_2 (caldi_13300): glycine cleavage system H protein [K02437]
* bfmbC (caldi_20140): dihydrolipoyl dehydrogenase [K00382; EC 1.8.1.4]
* caldi_33740: dihydrolipoyl dehydrogenase [K00382; EC 1.8.1.4]

## Compounds on the reference map, across all species
ATP; S-Adenosyl-L-methionine; S-Adenosyl-L-homocysteine; Glycine; L-Serine; L-Methionine; L-Cysteine; Tetrahydrofolate; Choline; 5,10-Methylenetetrahydrofolate; L-Homocysteine; Adenosine; Sarcosine; 10-Formyltetrahydrofolate; dTMP; dUMP; Dihydrofolate; 5-Methyltetrahydrofolate; 5,10-Methenyltetrahydrofolate; Folate; Betaine aldehyde; 5-Formiminotetrahydrofolate; Betaine; N,N-Dimethylglycine; L-Cystathionine; Folinic acid

## Modules complete in this genome
* C1-unit interconversion, prokaryotes (M00140)
* Glycine cleavage system (M00621)

## Related pathways
* Glycine, serine and threonine metabolism; Cysteine and methionine metabolism; Folate biosynthesis
